Pathway: Phenylalanine metabolism - Helicobacter mustelae
KEGG pathway hms00360
Organism: Helicobacter mustelae (Prokaryotes > Bacteria > Campylobacterota > Helicobacter)
Genes are placed on KEGG's reference pathway by orthology. The organism may not use every step.
Class: Metabolism > Amino acid metabolism

## Reactions
Phenylpyruvate <=> L-Phenylalanine. L-Phenylalanine + 2-Oxoglutarate <=> Phenylpyruvate + L-Glutamate (R00694, EC 2.6.1.1, 2.6.1.9). Catalysed by aspartate aminotransferase: aspB (HMU07490); histidinol-phosphate aminotransferase: hisC (HMU11880).
